Anaplerotic Reactions in Streptomyces olivaceus NRRL B 3009
Subsystem of EMBL GEMs Streptomyces olivaceus NRRL B 3009, a genome-scale metabolic model of Streptomyces olivaceus NRRL B 3009. It holds 7 reactions and 7 genes.
The model file names no subsystems; reactions are grouped by the subsystem or pathway that their identifiers have in BiGG, VMH, KEGG or MetaCyc, so a group may be only a fragment of its pathway.

1. Malate synthase, EC 2.3.3.9
   Acetyl-CoA + Glyoxylate + H2O => CoA + H+ + L-Malate  (cytosol)
   Genes: aceB [WP_031034525_1]

2. Malic enzyme (NAD), EC 1.1.1.39
   L-Malate + NAD+ => CO2 + NADH + Pyruvate  (cytosol)
   Genes: FYC74_RS12535 [WP_031039720_1]

3. Malic enzyme (NADP), EC 1.1.1.40
   L-Malate + NADP+ => CO2 + NADPH + Pyruvate  (cytosol)
   Genes: FYC74_RS12535 [WP_031039720_1] or FYC74_RS23330 [WP_031043384_1]

4. Inorganic diphosphatase, EC 3.6.1.1
   H2O + Diphosphate => H+ + 2 Phosphate  (cytosol)
   Genes: FYC74_RS17050 [WP_007452023_1] or WP_031043346.1

5. Inorganic triphosphatase, EC 3.6.1.25
   H2O + Inorganic triphosphate => H+ + Phosphate + Diphosphate  (cytosol)
   Genes: WP_031043346.1

6. Phosphoenolpyruvate carboxylase, EC 4.1.1.31
   CO2 + H2O + Phosphoenolpyruvate => H+ + Oxaloacetate + Phosphate  (cytosol)
   Genes: WP_031045983.1

7. Phosphoenolpyruvate carboxykinase, EC 4.1.1.49
   ATP + Oxaloacetate => ADP + CO2 + Phosphoenolpyruvate  (cytosol)
   Genes: WP_031033559.1